LPS lipid A biosynthesis in Agrococcus pavilionensis RW1

Class: Bacterial outer membrane biogenesis. Proteins placed by automatic annotation (unreviewed entries).

Member: glucosamine-1-phosphate N-acetyltransferase (EC 2.3.1.157); UDP-N-acetylglucosamine diphosphorylase (EC 2.7.7.23). Genes: glmU (L332_10895, U1MSN7)
  alpha-D-glucosamine 1-phosphate + acetyl-CoA = N-acetyl-alpha-D-glucosamine 1-phosphate + CoA + H(+) [RHEA:13725]
  N-acetyl-alpha-D-glucosamine 1-phosphate + UTP + H(+) = UDP-N-acetyl-alpha-D-glucosamine + diphosphate [RHEA:13509]
